A KEGG organism pathway
Organism: Nitrospina watsonii (Prokaryotes > Bacteria > Nitrospinota > Nitrospina)
The steps and any description are KEGG's general ones. This genome's genes are matched to them by orthology.

Reaction sequence 1
(1) L-Glutamate => L-Glutamyl 5-phosphate. ATP + L-Glutamate <=> ADP + L-Glutamyl 5-phosphate (R00239, EC 2.7.2.11). Catalysed by glutamate 5-kinase: proB (NSPWAT_0906).
(2) L-Glutamyl 5-phosphate => L-Glutamate 5-semialdehyde. L-Glutamate 5-semialdehyde + Orthophosphate + NADP+ <=> L-Glutamyl 5-phosphate + NADPH + H+ (R03313, EC 1.2.1.41). Catalysed by glutamate-5-semialdehyde dehydrogenase: proA (NSPWAT_1334).
(3) L-Glutamate 5-semialdehyde <=> (S)-1-Pyrroline-5-carboxylate. L-Glutamate 5-semialdehyde <=> (S)-1-Pyrroline-5-carboxylate + H2O (R03314). Non-enzymatic.
(4) (S)-1-Pyrroline-5-carboxylate <=> L-Proline. L-Proline + NADP+ <=> (S)-1-Pyrroline-5-carboxylate + NADPH + H+ (R01251, EC 1.5.1.2). Catalysed by pyrroline-5-carboxylate reductase: proC (NSPWAT_0868).

Reaction sequence 2 (genes listed for only part of it)
(1) L-Ornithine <=> L-Glutamate 5-semialdehyde. L-Ornithine + 2-Oxoglutarate <=> L-Glutamate 5-semialdehyde + L-Glutamate (R00667, EC 2.6.1.13). Catalysed by ornithine--oxo-acid transaminase: rocD (NSPWAT_1280).
(2) L-Glutamate 5-semialdehyde <=> (S)-1-Pyrroline-5-carboxylate. L-Glutamate 5-semialdehyde <=> (S)-1-Pyrroline-5-carboxylate + H2O (R03314). Non-enzymatic.
(3) (S)-1-Pyrroline-5-carboxylate <=> L-Proline. L-Proline + NAD+ <=> (S)-1-Pyrroline-5-carboxylate + NADH + H+ (R01248, EC 1.5.1.2). Catalysed by pyrroline-5-carboxylate reductase: proC. Alternatively: Reaction R01251 (proC), as in step 4 of reaction sequence 1.
(4) L-Proline => (S)-1-Pyrroline-5-carboxylate. Reaction R01253. No gene is listed for this step.

Further reactions
- L-Arginine => Agmatine. L-Arginine <=> Agmatine + CO2 (R00566, EC 4.1.1.19). Catalysed by arginine decarboxylase: speA (NSPWAT_1947).
- L-Arginine => L-Ornithine. L-Arginine + 2 H2O <=> L-Ornithine + CO2 + 2 Ammonia (R13308, EC 3.5.3.27). Catalysed by arginine dihydrolase: NSPWAT_0469.
- Agmatine => N-Carbamoylputrescine. Agmatine + H2O <=> N-Carbamoylputrescine + Ammonia (R01416, EC 3.5.3.12). Catalysed by agmatine deiminase: NSPWAT_1563.
- N-Carbamoylputrescine => Putrescine. N-Carbamoylputrescine + H2O <=> Putrescine + CO2 + Ammonia (R01152, EC 3.5.1.53). Catalysed by N-carbamoylputrescine amidase: NSPWAT_1562.
- L-1-Pyrroline-3-hydroxy-5-carboxylate => Hydroxyproline. Hydroxyproline + NAD+ <=> L-1-Pyrroline-3-hydroxy-5-carboxylate + NADH + H+ (R03291, EC 1.5.1.2). Catalysed by pyrroline-5-carboxylate reductase: proC.
- L-1-Pyrroline-3-hydroxy-5-carboxylate => Hydroxyproline. Hydroxyproline + NADP+ <=> L-1-Pyrroline-3-hydroxy-5-carboxylate + NADPH + H+ (R03293, EC 1.5.1.2). Catalysed by pyrroline-5-carboxylate reductase: proC.
- L-erythro-4-Hydroxyglutamate => (4R)-4-Hydroxy-2-oxoglutarate. L-erythro-4-Hydroxyglutamate + 2-Oxoglutarate <=> (4R)-4-Hydroxy-2-oxoglutarate + L-Glutamate (R05052, EC 2.6.1.1). Catalysed by aspartate aminotransferase: aspC (NSPWAT_2842); aspartate aminotransferase: yhdR (NSPWAT_0361).

The pathway described above: Arginine and proline metabolism - Nitrospina watsonii
KEGG pathway nwt00330
Class: Metabolism > Amino acid metabolism

Modules complete in this genome
- Proline biosynthesis, glutamate => proline (M00015)
